One subsystem of EMBL GEMs Corynebacterium spheniscorum J11 PG 39, a genome-scale metabolic model of Corynebacterium spheniscorum J11 PG 39: 10 reactions and 11 genes.
The model file names no subsystems; reactions are grouped by the subsystem or pathway that their identifiers have in BiGG, VMH, KEGG or MetaCyc, so a group may be only a fragment of its pathway.

1. Phosphoribosylpyrophosphate synthetase, EC 2.7.6.1
   ATP + Alpha-D-Ribose 5-phosphate <-> AMP + H+ + 5-Phospho-alpha-D-ribose 1-diphosphate  (cytosol)
   Genes: WP_092284983.1

2. ATP phosphoribosyltransferase, EC 2.4.2.17
   ATP + 5-Phospho-alpha-D-ribose 1-diphosphate -> Diphosphate + 1-(5-Phosphoribosyl)-ATP  (cytosol)
   Genes: WP_092285551.1

3. Phosphoribosyl-ATP pyrophosphatase, EC 3.6.1.31
   H2O + 1-(5-Phosphoribosyl)-ATP -> H+ + Diphosphate + 1-(5-Phosphoribosyl)-AMP  (cytosol)
   Genes: WP_092285630.1

4. Phosphoribosyl-AMP cyclohydrolase, EC 3.5.4.19
   H2O + 1-(5-Phosphoribosyl)-AMP -> 1-(5-Phosphoribosyl)-5-[(5-phosphoribosylamino)methylideneamino]imidazole-4-carboxamide  (cytosol)
   Genes: WP_092284500.1

5. 1-(5-phosphoribosyl)-5-[(5-phosphoribosylamino)methylideneamino)imidazole-4-carboxamide isomerase, EC 5.3.1.16
   1-(5-Phosphoribosyl)-5-[(5-phosphoribosylamino)methylideneamino]imidazole-4-carboxamide <-> 5-[(5-phospho-1-deoxyribulos-1-ylamino)methylideneamino]-1-(5-phosphoribosyl)imidazole-4-carboxamide  (cytosol)
   Genes: WP_092284506.1

6. Imidazole-glycerol-3-phosphate synthase, EC 4.1.3.-
   L-Glutamine + 5-[(5-phospho-1-deoxyribulos-1-ylamino)methylideneamino]-1-(5-phosphoribosyl)imidazole-4-carboxamide -> 5-Amino-1-(5-Phospho-D-ribosyl)imidazole-4-carboxamide + D-erythro-1-(Imidazol-4-yl)glycerol 3-phosphate + L-Glutamate + H+  (cytosol)
   Genes: WP_092284502.1

7. Imidazoleglycerol-phosphate dehydratase, EC 4.2.1.19
   D-erythro-1-(Imidazol-4-yl)glycerol 3-phosphate -> H2O + 3-(Imidazol-4-yl)-2-oxopropyl phosphate  (cytosol)
   Genes: WP_092284514.1

8. Histidinol-phosphate transaminase, EC 2.6.1.9
   L-Glutamate + 3-(Imidazol-4-yl)-2-oxopropyl phosphate -> 2-Oxoglutarate + L-Histidinol phosphate  (cytosol)
   Genes: WP_092284516.1 or WP_092287045.1

9. Histidinol-phosphatase, EC 3.1.3.15
   H2O + L-Histidinol phosphate -> L-Histidinol + Phosphate  (cytosol)
   Genes: WP_092283664.1

10. Histidinol dehydrogenase, EC 1.1.1.23
   H2O + L-Histidinol + 2 NAD+ -> 3 H+ + L-Histidine + 2 NADH  (cytosol)
   Genes: WP_092284518.1

Subsystem: Histidine metabolism